NADH dehydrogenase in Dokdonella koreensis DS-123

Genome GCF_001632775.1 (Gammaproteobacteria); 14 of 15 orthologous groups present.

- NuoB, NADH:ubiquinone oxidoreductase 20 kD subunit (chain B) or related Fe-S oxidoreductase (COG0377; EC 7.1.1.2): I596_RS06155 (WP_190279001.1, 182 aa)
- NuoD, NADH:ubiquinone oxidoreductase 49 kD subunit (chain D) (COG0649; EC 7.1.1.2): I596_RS06165 (WP_067645529.1, 417 aa)
- NuoK, NADH:ubiquinone oxidoreductase subunit 11 or 4L (chain K) (COG0713; EC 7.1.1.2): I596_RS06205 (WP_067645540.1, 101 aa)
- NuoA, NADH:ubiquinone oxidoreductase subunit 3 (chain A) (COG0838; EC 7.1.1.2): I596_RS06150 (WP_067645524.1, 118 aa)
- NuoJ, NADH:ubiquinone oxidoreductase subunit 6 (chain J) (COG0839; EC 7.1.1.2): I596_RS06200 (WP_067645539.1, 204 aa)
- NuoC, NADH:ubiquinone oxidoreductase 27 kD subunit (chain C) (COG0852; EC 7.1.1.2): I596_RS06160 (WP_067645528.1, 238 aa)
- NuoH, NADH:ubiquinone oxidoreductase subunit 1 (chain H) (COG1005; EC 7.1.1.2): I596_RS06190 (WP_223303955.1, 346 aa)
- NuoN, NADH:ubiquinone oxidoreductase subunit 2 (chain N) (COG1007; EC 7.1.1.2): I596_RS06220 (WP_067645546.1, 483 aa)
- NuoM, NADH:ubiquinone oxidoreductase subunit 4 (chain M) (COG1008; EC 7.1.1.2): I596_RS06215 (WP_067645543.1, 506 aa)
- NuoL, Membrane H+-translocase/NADH:ubiquinone oxidoreductase subunit 5 (chain L)/Multisubunit Na+/H+ antiporter, MnhA subunit (COG1009; EC 7.1.1.2): I596_RS06210 (WP_067645541.1, 680 aa)
- NuoG, NADH dehydrogenase/NADH:ubiquinone oxidoreductase 75 kD subunit (chain G) (COG1034; EC 7.1.1.2): I596_RS06185 (WP_067645537.1, 782 aa)
- NuoI, Formate hydrogenlyase subunit 6/NADH:ubiquinone oxidoreductase 23 kD subunit (chain I) (COG1143; EC 7.1.1.2): I596_RS06195 (WP_067651521.1, 162 aa), I596_RS08325 (WP_067646330.1, 85 aa)
- NuoF, NADH:ubiquinone oxidoreductase, NADH-binding 51 kD subunit (chain F) (COG1894; EC 7.1.1.2): I596_RS00985 (WP_067642892.1, 522 aa), I596_RS06180 (WP_067645535.1, 437 aa)
- NuoE, NADH:ubiquinone oxidoreductase 24 kD subunit (chain E) (COG1905; EC 7.1.1.2): I596_RS00980 (WP_083965264.1, 170 aa), I596_RS06170 (WP_067645531.1, 175 aa)
Not found in this genome: NDUFA12 (COG3761)
